Gut microbiome atlas model msp_1120: Glyoxylate and dicarboxylate metabolism
Organism: unclassified Roseburia (metagenomic species pangenome msp_1120)
10 reactions.
The model file names no subsystems; reactions are grouped by the subsystem or pathway that their identifiers have in BiGG, VMH, KEGG or MetaCyc, so a group may be only a fragment of its pathway.

1. (R,R)-Tartrate hydro-lyase (rxn00245), EC 4.2.1.32, 4.2.1.81
   Tartrate -> H2O + Oxaloacetate  (cytosol)

2. 4-Hydroxy-2-oxoglutarate glyoxylate-lyase (rxn00328), EC 4.1.3.16, 4.1.1.3, 4.1.2.14
   4-Hydroxy-2-oxoglutarate -> Pyruvate + Glyoxalate  (cytosol)

3. Glycolate:NAD+ oxidoreductase (rxn00512), EC 1.1.1.26, 1.1.1.29
   NADH + Glyoxalate + H+ -> NAD + Glycolate  (cytosol)

4. (S)-2-Hydroxy-acid:oxygen 2-oxidoreductase (rxn00333), EC 1.1.3.15
   O2 + Glycolate -> H2O2 + Glyoxalate  (cytosol)

5. Formate:NAD+ oxidoreductase (rxn00371), EC 1.2.1.2
   NAD + Formate -> NADH + CO2  (cytosol)

6. glycolaldehyde:NAD+ oxidoreductase (rxn00979), EC 1.2.1.21
   H2O + NAD + Glycolaldehyde -> NADH + 2 H+ + Glycolate  (cytosol)

7. 2-Phosphoglycolate phosphohydrolase (rxn00980), EC 3.1.3.18
   H2O + 2-Phosphoglycolate -> Phosphate + H+ + Glycolate  (cytosol)

8. (R)-Glycerate:NAD+ oxidoreductase (rxn01280), EC 1.1.1.60
   NADH + H+ + Tartronate semialdehyde -> NAD + Glycerate  (cytosol)

9. (R)-Glycerate:NADP+ oxidoreductase (rxn01281), EC 1.1.1.60
   NADPH + H+ + Tartronate semialdehyde -> NADP + Glycerate  (cytosol)

10. L-Glutamate:ferredoxin oxidoreductase (transaminating) (rxn12822), EC 1.4.7.1
   2-Oxoglutarate + L-Glutamine + 2 H+ + 2 Reducedferredoxin -> 2 L-Glutamate + 2 Oxidizedferredoxin  (cytosol)